A KEGG organism pathway
Organism: Spirosoma sp. KCTC 42546 (Prokaryotes > Bacteria > Bacteroidota > Spirosoma)
Genes are placed on KEGG's reference pathway by orthology. The organism may not use every step.
Only part of this genome's gene assignments is listed here.

[Genes]
* secA (EXU85_32660): preprotein translocase subunit SecA [K03070; EC 7.4.2.8]
* secE (EXU85_29075): preprotein translocase subunit SecE [K03073]
* secG (EXU85_10960): preprotein translocase subunit SecG [K03075]
* secY (EXU85_01710): preprotein translocase subunit SecY [K03076]
* lepB (EXU85_28260): signal peptidase I [K03100; EC 3.4.21.89]
* lepB (EXU85_28415): signal peptidase I [K03100; EC 3.4.21.89]
* EXU85_01545: lipoprotein signal peptidase [K03101; EC 3.4.23.36]
* lspA (EXU85_18820): signal peptidase II [K03101; EC 3.4.23.36]
* EXU85_31830: signal recognition particle protein [K03106; EC 3.6.5.4]
* ftsY (EXU85_01095): fused signal recognition particle receptor [K03110]
* tatC (EXU85_32810): sec-independent protein translocase protein TatC [K03118]
* yajC (EXU85_06420): preprotein translocase subunit YajC [K03210]
* yidC (EXU85_16075): YidC/Oxa1 family membrane protein insertase [K03217]

This pathway is Protein export - Spirosoma sp. KCTC 42546.
KEGG pathway spik03060
Class: Genetic Information Processing > Folding, sorting and degradation
